Organism: Physcomitrium patens
Source: MapMan bin assignment (PLAZA 5.0)

CTU1-URM1 pathway (5):
LOC112272869, LOC112278284, LOC112286790, LOC112291872, Pp3c15_11080

MapMan bin: RNA processing > RNA modification > thiolation
Identifier: 16.5.5
Parent bin: RNA processing > RNA modification
Child terms with annotated genes: RNA processing > RNA modification > thiolation > CTU1-URM1 pathway (5)
